Tricin biosynthesis

Organism: Triticum turgidum
Source: Plant Reactome R-TTU-9609573; GO: flavonoid biosynthetic process (GO:0009813)

Inferred computationally, by protein orthology, from the curated rice pathway; names of forms and residue numbers follow that pathway's proteins.

Parent pathway: Secondary metabolism

Steps (the source gives no order; links and order are inferred where one step's product is used by another):

(1) Desaturation of Naringenin
Inputs: naringenin + 2OG + O2
Outputs: apigenin + SUCCA + H2O + CO2
Compartment: cytosol
Catalysed by: Homologues of CYP93G1, flavone synthase activity (EC 1.14.20.5)
Where:
  naringenin = (S)-naringenin
  2OG = 2-oxoglutarate(2-)
  SUCCA = succinate(2-)
  Homologues of CYP93G1 = any of TRITD2Bv1G013440, TRITD2Av1G010200
Leads to: step 2

(2) Conversion of apigenein to luteolin
Inputs: NADPH + apigenin + O2
Outputs: H2O + luteolin + NADP+
Compartment: cytosol
Leads to: step 3

(3) Conversion of luteolin to chrysoeriol
Inputs: luteolin + AdoMet
Outputs: Chrysoeriol + AdoHcy
Compartment: cytosol
Where:
  AdoMet = S-adenosyl-L-methionine zwitterion
  Chrysoeriol = 4',5,7-trihydroxy-3'-methoxyflavone
  AdoHcy = S-adenosyl-L-homocysteine zwitterion
Leads to: step 4

(4) Conversion of chrysoeriol to selgin
Inputs: Chrysoeriol + O2 + NADPH
Outputs: H2O + Selgin + NADP+
Compartment: cytosol
Catalysed by: Homologues of CYP75B4 [endoplasmic reticulum membrane], flavonoid 3'-monooxygenase activity (EC 1.14.14.82)
Where:
  Selgin = 3'-O-methyltricetin
  Homologues of CYP75B4 = any of TRITD6Bv1G003180, TRITD7Bv1G170910, TRITD7Av1G223010, TRITD6Av1G001970
Leads to: step 5

(5) Conversion of selgin to tricin
Inputs: Selgin + AdoMet
Outputs: Tricin + AdoHcy
Compartment: cytosol
Catalysed by: Homologues of ROMT-9, obsolete luteolin O-methyltransferase activity (EC 2.1.1.42)
Where:
  Tricin = 3',5'-di-O-methyltricetin
  Homologues of ROMT-9 = any of TRITD3Bv1G027550, TRITD7Av1G280520, TRITD0Uv1G013450, TRITD7Av1G177730, TRITD5Bv1G243400, TRITD3Bv1G281330, TRITD4Av1G216730, TRITD2Bv1G015590, TRITD6Av1G001100, TRITD5Bv1G014580, TRITD5Bv1G014630, TRITD1Av1G209410, TRITD6Bv1G001890, TRITD7Bv1G139190, TRITD1Av1G208490

Participating genes (21): TRITD0Uv1G013450, TRITD1Av1G208490, TRITD1Av1G209410, TRITD2Av1G010200, TRITD2Bv1G013440, TRITD2Bv1G015590, TRITD3Bv1G027550, TRITD3Bv1G281330, TRITD4Av1G216730, TRITD5Bv1G014580, TRITD5Bv1G014630, TRITD5Bv1G243400, TRITD6Av1G001100, TRITD6Av1G001970, TRITD6Bv1G001890, TRITD6Bv1G003180, TRITD7Av1G177730, TRITD7Av1G223010, TRITD7Av1G280520, TRITD7Bv1G139190, TRITD7Bv1G170910